Glycogen biosynthesis in Ectopseudomonas toyotomiensis

Class: Glycan biosynthesis. Proteins placed by automatic annotation (unreviewed entries).

Member: starch synthase (EC 2.4.1.21). Genes: glgA (SAMN05216177_104265, A0A1I5SI21)
  [(1->4)-alpha-D-glucosyl](n) + ADP-alpha-D-glucose = [(1->4)-alpha-D-glucosyl](n+1) + ADP + H(+) [RHEA:18189]
Other members. Genes: glgB (SAMN05216177_104280, A0A1I5SJD4)
